Nitrogen metabolism in Alkaliphilus peptidifermentans DSM 18978
Subsystem of EMBL GEMs Alkaliphilus peptidifermentans DSM 18978, a genome-scale metabolic model of Alkaliphilus peptidifermentans DSM 18978. It holds 7 reactions and 6 genes.
The model file names no subsystems; reactions are grouped by the subsystem or pathway that their identifiers have in BiGG, VMH, KEGG or MetaCyc, so a group may be only a fragment of its pathway.

1. Allantoinase, EC 3.5.2.5
   Allantoin + H2O -> Allantoate + H+  (cytosol)
   Genes: WP_091546826.1 or WP_091547193.1

2. Carbamate kinase, EC 2.7.2.2
   ATP + CO2 + Ammonium <-> ADP + Carbamoyl phosphate + 2 H+  (cytosol)
   Genes: WP_091546127.1

3. Nitric oxide reductase (rubredoxin)
   2 H+ + 2 Nitric oxide + 2 Rubredoxin reduced -> H2O + Nitrous oxide + 2 Rubredoxin oxidized  (cytosol)
   Genes: WP_091541308.1 and WP_091547583.1

4. Nitrous oxide reductase (nadh), EC 1.7.99.6
   H+ + Nitrous oxide + NADH -> H2O + NAD+ + Nitrogen  (cytosol)
   Genes: WP_091543617.1

5. Nitrite Reductase (Ubiquinole-8, periplasm)
   3 Ubiquinol-8 [cytosol] + 2 H+ [periplasm] + Nitrite [periplasm] -> 3 Ubiquinone-8 [cytosol] + 2 H2O [periplasm] + Ammonium [periplasm]

6. Nitrite Reductase (Menaquinole-8, periplasm)
   3 Menaquinol 8 [cytosol] + 2 H+ [periplasm] + Nitrite [periplasm] -> 3 Menaquinone 8 [cytosol] + 2 H2O [periplasm] + Ammonium [periplasm]

7. Ureidoglycolate hydrolase, EC 3.5.3.19
   2 H+ + H2O + (-)-Ureidoglycolate -> CO2 + Glyoxylate + 2 Ammonium  (cytosol)

Genes: WP_091546826.1, WP_091547193.1, WP_091546127.1, WP_091543617.1, WP_091541308.1, WP_091547583.1